Organism: Acer truncatum
Source: MapMan bin assignment (PLAZA 5.0)

Genes assigned to this bin (2):
- Atru.chr1.3714
- Atru.chr4.227

MapMan bin: Amino acid metabolism > biosynthesis > shikimate family > phenylalanine and tyrosine > prephenate aminotransferase (PPA-AT)
Identifier: 4.1.5.2.2
Parent bin: Amino acid metabolism > biosynthesis > shikimate family > phenylalanine and tyrosine
